Organism: Oecophyllibacter saccharovorans. Proteins placed by automatic annotation (unreviewed entries).

Member: glycerol-3-phosphate dehydrogenase [NAD(P)(+)] (EC 1.1.1.94); glycerol-3-phosphate dehydrogenase (NAD(+)) (EC 1.1.1.8). Genes: gpsA (E3202_00365, A0A506UQD0)
  sn-glycerol 3-phosphate + NAD(+) = dihydroxyacetone phosphate + NADH + H(+) [RHEA:11092]
  sn-glycerol 3-phosphate + NADP(+) = dihydroxyacetone phosphate + NADPH + H(+) [RHEA:11096]

Pathway: glycerophospholipid metabolism (membrane lipid metabolism) in Oecophyllibacter saccharovorans.
